Purine nucleoside salvage in Aspergillus luchuensis

Class: Purine metabolism. Proteins placed by automatic annotation (unreviewed entries).

Member: purine-nucleoside phosphorylase (EC 2.4.2.1). Genes: AKAW2_60691A (A0A7R7X3G6)
  a purine D-ribonucleoside + phosphate = a purine nucleobase + alpha-D-ribose 1-phosphate [RHEA:19805]
